Organism: Setaria italica
Source: MapMan bin assignment (PLAZA 5.0)

Genes assigned to this bin (1):
- Seita.2G018800

MapMan bin: Chromatin organisation > histone chaperone activities > histone chaperone (NASP)
Identifier: 12.2.5
Parent bin: Chromatin organisation > histone chaperone activities
